L-cysteine biosynthesis I

Organism: Prunus avium
Source: SweetcherryCyc enzyme list, placed on PMN pathways by enzyme name (computationally predicted pathway/genome database)

Steps:
1. L-serine + acetyl-CoA => O-acetyl-L-serine + coenzyme A (EC 2.3.1.30; SERINE-O-ACETTRAN-RXN)
   enzyme: serine acetyltransferase, encoded by PAV_SC0000212.1_G1580.1.MK, PAV_SC0000414.1_G050.1.MK, PAV_SC0002974.1_G130.1.MK, PAV_SC0002974.1_G140.1.MK
2. O-acetyl-L-serine + hydrogen sulfide => L-cysteine + acetate + H+ (EC 2.5.1.47; ACSERLY-RXN)
   enzyme: O-acetylserine sulfhydrylase, encoded by PAV_SC0000052.1_G920.1.MK, PAV_SC0000700.1_G1470.1.MK, PAV_SC0000700.1_G1480.1.MK, PAV_SC0000065.1_G500.1.MK, PAV_SC0001701.1_G030.1.MK, PAV_SC0000449.1_G260.1.MK

Genes (10): SERAT1;1, PAV_SC0000414.1_G050.1.MK, PAV_SC0002974.1_G130.1.MK, PAV_SC0002974.1_G140.1.MK, PAV_SC0000052.1_G920.1.MK, PAV_SC0000700.1_G1470.1.MK, PAV_SC0000700.1_G1480.1.MK, OASB, PAV_SC0001701.1_G030.1.MK, PAV_SC0000449.1_G260.1.MK

Identifier: CYSTSYN-PWY
Pathway class: L-cysteine Biosynthesis
Linked pathways: L-cysteine -> L-methionine biosynthesis I; L-serine -> L-serine biosynthesis I
Evidence in the reference record: experimental

Summary (from the reference record of this pathway):
Cysteine biosynthesis represents the final step of sulfate assimilatory reduction and the sole entry point of reduced sulfur into an organic form in plants. Serine provides the amino acid backbone for cysteine synthesis which proceeds via the acetyl-activated intermediate O-acetylserine. Cysteine is not only a protein constituent, but a substrate for methionine biosynthesis, and a precursor for the synthesis of essential molecules such as glutathione, thiamine, biotin and coenzyme A. Both enzymes and the whole pathway occur in plastids, cytosol, and mitochondria. There are possible cross-talk and compensation of cysteine biosynthesis among the three subcellular locations[PMID 17293560]. Regulation mechanisms (reviewed in[PMID 16386330]): SAT activity limits the rate of cysteine formation. The cytosolic SAT isoforms are feedback inhibited by cysteine. In addition, SAT activity is regulated via the cysteine synthase complex (CSC) which consists of a dimmer of homotrimer SAT and a homodimer OAS-TL. By forming the complex, SAT becomes active whereas OAS-TL becomes inactive. When sulfide is in limited supply and OAS accumulates, it triggers the dissociation of the CSC complex. Thus SAT becomes inactive and consequently the consumption of serine and acetyl-CoA stops. The Arabidopsis genome contains five SAT genes and nine OAS-TL genes. SAT1, 3 and 5 are the predominantly expressed isoforms. The high Km of SAT2 and 4 suggests these two isoforms not likely important for cysteine biosynthesis in vivo[PMID 15579666]. OAS-TL A1, B and C are the three most expressed OAS-TL genes and the activities of the three isoforms have been characterized[PMID 10940562].
